Organism: Micromonospora phaseoli. Proteins placed by automatic annotation (unreviewed entries).

Sub-pathway: (R)-pantoate from 3-methyl-2-oxobutanoate
Step 1 of 2: 3-methyl-2-oxobutanoate hydroxymethyltransferase (EC 2.1.2.11). Genes: panB (SAMN05443287_10914, A0A1H7C9X2)
  (6R)-5,10-methylene-5,6,7,8-tetrahydrofolate + 3-methyl-2-oxobutanoate + H2O = 2-dehydropantoate + (6S)-5,6,7,8-tetrahydrofolate [RHEA:11824]

Sub-pathway: beta-alanine from L-aspartate
Step 1 of 1: aspartate 1-decarboxylase (EC 4.1.1.11). Genes: panD (SAMN05443287_1131, A0A1H7DD56)
  L-aspartate + H(+) = beta-alanine + CO2 [RHEA:19497]

Sub-pathway: (R)-pantothenate from (R)-pantoate and beta-alanine
Step 1 of 1: pantoate--beta-alanine ligase (AMP-forming) (EC 6.3.2.1). Genes: panC (SAMN05443287_1132, A0A1H7DBV9)
  (R)-pantoate + beta-alanine + ATP = (R)-pantothenate + AMP + diphosphate + H(+) [RHEA:10912]

Pathway: (R)-pantothenate biosynthesis (cofactor biosynthesis) in Micromonospora phaseoli.
